Arginine biosynthesis in Pseudogulbenkiania NH8B

Genome GCF_000283535.1 (Betaproteobacteria); 12 of 12 orthologous groups present.

- ArgA, N-acetylglutamate synthase (COG1246; EC 2.3.1.1): NH8B_RS05830 (WP_014086447.1, 161 aa), NH8B_RS16285 (WP_008954889.1, 436 aa), NH8B_RS18920 (WP_014088683.1, 148 aa)
  L-glutamate + acetyl-CoA = N-acetyl-L-glutamate + CoA + H(+)
- ArgJ, Glutamate N-acetyltransferase (ornithine transacetylase) (COG1364; EC 2.3.1.1;EC 2.3.1.35): NH8B_RS19105 (WP_014088712.1, 405 aa)
  L-glutamate + acetyl-CoA = N-acetyl-L-glutamate + CoA + H(+); N(2)-acetyl-L-ornithine + L-glutamate = N-acetyl-L-glutamate + L-ornithine
- ArgB, N-acetylglutamate kinase (COG0548; EC 2.7.2.8): NH8B_RS02210 (WP_014085818.1, 291 aa), NH8B_RS16285 (WP_008954889.1, 436 aa)
  N-acetyl-L-glutamate + ATP = N-acetyl-L-glutamyl 5-phosphate + ADP
- ArgC, N-acetyl-gamma-glutamylphosphate reductase (COG0002; EC 1.2.1.38): NH8B_RS03160 (WP_014085985.1, 347 aa)
  N-acetyl-L-glutamate 5-semialdehyde + phosphate + NADP(+) = N-acetyl-L-glutamyl 5-phosphate + NADPH + H(+)
- ArgD, Acetylornithine aminotransferase (COG0160; EC 2.6.1.11): NH8B_RS02185 (WP_014085813.1, 421 aa)
  N(2)-acetyl-L-ornithine + 2-oxoglutarate = N-acetyl-L-glutamate 5-semialdehyde + L-glutamate
- ArgD, Acetylornithine aminotransferase (COG4992; EC 2.6.1.11;EC 2.6.1.17): NH8B_RS10320 (WP_014087232.1, 413 aa), NH8B_RS13780 (WP_014087846.1, 404 aa)
  N(2)-acetyl-L-ornithine + 2-oxoglutarate = N-acetyl-L-glutamate 5-semialdehyde + L-glutamate; N-succinyl-(2S,6S)-2,6-diaminopimelate + 2-oxoglutarate = (S)-2-succinylamino-6-oxoheptanedioate + L-glutamate
- ArgE, Acetylornithine deacetylase (COG0624; EC 3.5.1.16): NH8B_RS11780 (WP_014087503.1, 394 aa), NH8B_RS13850 (WP_014087858.1, 375 aa)
  N(2)-acetyl-L-ornithine + H2O = L-ornithine + acetate
- CarA, Carbamoylphosphate synthase small subunit (COG0505; EC 6.3.5.5): NH8B_RS17015 (WP_014088339.1, 375 aa)
  hydrogencarbonate + L-glutamine + 2 ATP + H2O = carbamoyl phosphate + L-glutamate + 2 ADP + phosphate + 2 H(+)
- CarB, Carbamoylphosphate synthase large subunit (COG0458; EC 6.3.5.5): NH8B_RS17005 (WP_014088337.1, 1070 aa)
  hydrogencarbonate + L-glutamine + 2 ATP + H2O = carbamoyl phosphate + L-glutamate + 2 ADP + phosphate + 2 H(+)
- ArgF, Ornithine carbamoyltransferase (COG0078; EC 2.1.3.3): NH8B_RS12500 (WP_014087636.1, 307 aa)
  carbamoyl phosphate + L-ornithine = L-citrulline + phosphate + H(+)
- ArgG, Argininosuccinate synthase (COG0137; EC 6.3.4.5): NH8B_RS12495 (WP_014087635.1, 406 aa)
  L-citrulline + L-aspartate + ATP = 2-(N(omega)-L-arginino)succinate + AMP + diphosphate + H(+)
- ArgH, Argininosuccinate lyase (COG0165; EC 4.3.2.1): NH8B_RS00435 (WP_014085556.1, 460 aa)
  2-(N(omega)-L-arginino)succinate = fumarate + L-arginine
